Organism: Erigeron canadensis
Source: MapMan bin assignment (PLAZA 5.0)

Genes assigned to this bin (1):
- ECA232G4758

MapMan bin: Nucleotide metabolism > deoxynucleotides > salvage pathway > multisubstrate deoxyribonucleoside kinase (TK2)
Identifier: 6.3.2.2
Parent bin: Nucleotide metabolism > deoxynucleotides > salvage pathway
